EMBL GEMs Geodermatophilus siccatus DSM 45419: Citric Acid Cycle
Organism: Geodermatophilus siccatus DSM 45419
12 reactions and 14 genes.
The model file names no subsystems; reactions are grouped by the subsystem or pathway that their identifiers have in BiGG, VMH, KEGG or MetaCyc, so a group may be only a fragment of its pathway.

1. Oxoglutarate dehydrogenase (dihydrolipoamide S-succinyltransferase), EC 2.3.1.61
   Coenzyme A + S Succinyldihydrolipoamide => Succinyl-CoA + Dihydrolipoamide  (cytosol)
   Genes: WP_091219546.1 or WP_091221727.1

2. Succinyl-CoA synthetase (ADP-forming), EC 6.2.1.5
   ATP + Coenzyme A + Succinate <=> ADP + Phosphate + Succinyl-CoA  (cytosol)
   Genes: WP_091213284.1 and WP_091213286.1

3. Fumarase, EC 4.2.1.2
   Fumarate + H2O <=> L-Malate  (cytosol)
   Genes: WP_091223404.1

4. Malate dehydrogenase, EC 1.1.1.37
   L-Malate + Nicotinamide adenine dinucleotide <=> H+ + Nicotinamide adenine dinucleotide - reduced + Oxaloacetate  (cytosol)
   Genes: WP_091213256.1 or WP_091218244.1

5. Citrate synthase, EC 2.3.3.3
   Acetyl-CoA + H2O + Oxaloacetate => Citrate + Coenzyme A + H+  (cytosol)
   Genes: WP_091223402.1 or WP_091223621.1

6. Aconitase, EC 4.2.1.3
   Citrate <=> Isocitrate  (cytosol)
   Genes: WP_091217209.1

7. Aconitase (half-reaction B, Isocitrate hydro-lyase), EC 4.2.1.3
   Cis-Aconitate + H2O <=> Isocitrate  (cytosol)
   Genes: WP_091214087.1

8. Isocitrate dehydrogenase (NADP), EC 1.1.1.42
   Isocitrate + Nicotinamide adenine dinucleotide phosphate <=> 2-Oxoglutarate + CO2 + Nicotinamide adenine dinucleotide phosphate - reduced  (cytosol)
   Genes: WP_091213253.1

9. 2 oxoglutarate decarboxylase, EC 4.1.1.71
   2-Oxoglutarate + H+ => CO2 + Succinic semialdehyde  (cytosol)
   Genes: WP_091212753.1

10. Aconitase (half-reaction A, Citrate hydro-lyase), EC 4.2.1.3
   Citrate <=> Cis-Aconitate + H2O  (cytosol)
   Genes: WP_091214087.1

11. Malate dehydrogenase (ubiquinone 8 as acceptor)
   L-Malate + Ubiquinone-8 => Oxaloacetate + Ubiquinol-8  (cytosol)
   Genes: WP_091219279.1

12. Malate dehydrogenase (menaquinone 8 as acceptor)
   L-Malate + Menaquinone 8 => Menaquinol 8 + Oxaloacetate  (cytosol)
   Genes: WP_091219279.1